Organism: Arthrobacter oryzae. Proteins placed by automatic annotation (unreviewed entries).

Member: glutathione gamma-glutamate hydrolase (EC 3.4.19.13); gamma-glutamyltransferase (EC 2.3.2.2). Genes: ggt (D7003_09145, A0A3N0C1R5)
  glutathione + H2O = L-cysteinylglycine + L-glutamate [RHEA:28807]
  an S-substituted glutathione + H2O = an S-substituted L-cysteinylglycine + L-glutamate [RHEA:59468]
  an N-terminal (5-L-glutamyl)-[peptide] + an alpha-amino acid = 5-L-glutamyl amino acid + an N-terminal L-alpha-aminoacyl-[peptide] [RHEA:23904]

Pathway: glutathione metabolism (sulfur metabolism) in Arthrobacter oryzae.
